IMP biosynthesis via de novo pathway in Novacetimonas maltaceti

Class: Purine metabolism. Proteins placed by automatic annotation (unreviewed entries).

Sub-pathway: IMP from 5-formamido-1-(5-phospho-D-ribosyl)imidazole-4-carboxamide
Step 1 of 1: IMP cyclohydrolase (EC 3.5.4.10); phosphoribosylaminoimidazolecarboxamide formyltransferase (EC 2.1.2.3). Genes: purH (KMAL_24110, A0A2S3VZA0)
  IMP + H2O = 5-formamido-1-(5-phospho-D-ribosyl)imidazole-4-carboxamide [RHEA:18445]
  (6R)-10-formyltetrahydrofolate + 5-amino-1-(5-phospho-beta-D-ribosyl)imidazole-4-carboxamide = 5-formamido-1-(5-phospho-D-ribosyl)imidazole-4-carboxamide + (6S)-5,6,7,8-tetrahydrofolate [RHEA:22192]

Sub-pathway: N(1)-(5-phospho-D-ribosyl)glycinamide from 5-phospho-alpha-D-ribose 1-diphosphate
Step 1 of 2: amidophosphoribosyltransferase (EC 2.4.2.14). Genes: purF (KMAL_23040, A0A2S3VZP9)
  5-phospho-beta-D-ribosylamine + L-glutamate + diphosphate = 5-phospho-alpha-D-ribose 1-diphosphate + L-glutamine + H2O [RHEA:14905]
Step 2 of 2: phosphoribosylamine--glycine ligase (EC 6.3.4.13). Genes: purD (KMAL_22880, A0A2S3VZN8)
  5-phospho-beta-D-ribosylamine + glycine + ATP = N(1)-(5-phospho-beta-D-ribosyl)glycinamide + ADP + phosphate + H(+) [RHEA:17453]

Sub-pathway: N(2)-formyl-N(1)-(5-phospho-D-ribosyl)glycinamide from N(1)-(5-phospho-D-ribosyl)glycinamide (10-formyl THF route)
Step 1 of 1: phosphoribosylglycinamide formyltransferase 1 (EC 2.1.2.2). Genes: purN (KMAL_03490, A0A2S3W6A3)
  N(1)-(5-phospho-beta-D-ribosyl)glycinamide + (6R)-10-formyltetrahydrofolate = N(2)-formyl-N(1)-(5-phospho-beta-D-ribosyl)glycinamide + (6S)-5,6,7,8-tetrahydrofolate + H(+) [RHEA:15053]

Sub-pathway: 5-amino-1-(5-phospho-D-ribosyl)imidazole from N(2)-formyl-N(1)-(5-phospho-D-ribosyl)glycinamide
Step 1 of 2: phosphoribosylformylglycinamidine synthase (EC 6.3.5.3). Genes: purL (KMAL_00990, A0A2S3W5Q6), purS (KMAL_01020, A0A2S3W5X1)
  N(2)-formyl-N(1)-(5-phospho-beta-D-ribosyl)glycinamide + L-glutamine + ATP + H2O = 2-formamido-N(1)-(5-O-phospho-beta-D-ribosyl)acetamidine + L-glutamate + ADP + phosphate + H(+) [RHEA:17129]
Step 1 of 2: phosphoribosylformylglycinamidine synthase (EC 6.3.5.3); glutaminase (EC 3.5.1.2). Genes: purQ (KMAL_01000, A0A2S3W5P8)
  N(2)-formyl-N(1)-(5-phospho-beta-D-ribosyl)glycinamide + L-glutamine + ATP + H2O = 2-formamido-N(1)-(5-O-phospho-beta-D-ribosyl)acetamidine + L-glutamate + ADP + phosphate + H(+) [RHEA:17129]
  L-glutamine + H2O = L-glutamate + NH4(+) [RHEA:15889]
Step 2 of 2: phosphoribosylformylglycinamidine cyclo-ligase (EC 6.3.3.1). Genes: purM (KMAL_03480, A0A2S3W5C7)
  2-formamido-N(1)-(5-O-phospho-beta-D-ribosyl)acetamidine + ATP = 5-amino-1-(5-phospho-beta-D-ribosyl)imidazole + ADP + phosphate + H(+) [RHEA:23032]

Sub-pathway: 5-amino-1-(5-phospho-D-ribosyl)imidazole-4-carboxylate from 5-amino-1-(5-phospho-D-ribosyl)imidazole (N5-CAIR route)
Step 1 of 2: 5-(carboxyamino)imidazole ribonucleotide synthase (EC 6.3.4.18). Genes: purK (KMAL_03250, A0A2S3W5C0)
  5-amino-1-(5-phospho-beta-D-ribosyl)imidazole + hydrogencarbonate + ATP = 5-carboxyamino-1-(5-phospho-D-ribosyl)imidazole + ADP + phosphate + 2 H(+) [RHEA:19317]
Step 2 of 2: 5-(carboxyamino)imidazole ribonucleotide mutase (EC 5.4.99.18). Genes: purE (KMAL_03240, A0A2S3W5H1)
  5-carboxyamino-1-(5-phospho-D-ribosyl)imidazole + H(+) = 5-amino-1-(5-phospho-D-ribosyl)imidazole-4-carboxylate [RHEA:13193]

Sub-pathway: 5-amino-1-(5-phospho-D-ribosyl)imidazole-4-carboxamide from 5-amino-1-(5-phospho-D-ribosyl)imidazole-4-carboxylate
Step 1 of 2: phosphoribosylaminoimidazolesuccinocarboxamide synthase (EC 6.3.2.6). Genes: purC (KMAL_01030, A0A2S3W5Q7)
  5-amino-1-(5-phospho-D-ribosyl)imidazole-4-carboxylate + L-aspartate + ATP = (2S)-2-[5-amino-1-(5-phospho-beta-D-ribosyl)imidazole-4-carboxamido]succinate + ADP + phosphate + 2 H(+) [RHEA:22628]
Step 2 of 2: adenylosuccinate lyase (EC 4.3.2.2). Genes: purB (KMAL_01050, A0A2S3W5Q4)
  (2S)-2-[5-amino-1-(5-phospho-beta-D-ribosyl)imidazole-4-carboxamido]succinate = 5-amino-1-(5-phospho-beta-D-ribosyl)imidazole-4-carboxamide + fumarate [RHEA:23920]
  N(6)-(1,2-dicarboxyethyl)-AMP = fumarate + AMP [RHEA:16853]

Sub-pathway: formate from 10-formyl-5,6,7,8-tetrahydrofolate
Step 1 of 1: formyltetrahydrofolate deformylase (EC 3.5.1.10). Genes: purU (KMAL_06890, A0A2S3W4D3)
  (6R)-10-formyltetrahydrofolate + H2O = (6S)-5,6,7,8-tetrahydrofolate + formate + H(+) [RHEA:19833]
